# Sulfur relay system - Haloarcula sp. JP-L23
KEGG pathway halj04122
Organism: Haloarcula sp. JP-L23 (Prokaryotes > Archaea > Methanobacteriota > Haloarcula)
Projected from a reference pathway through KEGG orthologs, so not all of it need apply to this organism.
Class: Genetic Information Processing > Folding, sorting and degradation

Ubiquitin and ubiquitin-like proteins (Ubls) are signalling messengers that control many cellular functions, such as cell proliferation, apoptosis, and DNA repair. It is suggested that Ub-protein modification evolved from prokaryotic sulfurtransfer systems. Molybdenum cofactor (Moco) and thiamin are sulfur-containing cofactors whose biosynthesis includes a key sulfur transfer step that uses unique sulfur carrier proteins, MoaD and ThiS. Ubiquitin, MoaD, and ThiS are all structurally related proteins whose C-termini are activated through adenylation by homologous E1-like enzymes. s2T biosynthesis may share similar chemistry with Moco and thiamin synthesis. In Saccharomyces cerevisiae, Urm1 and Uba4 function as part of a ubl protein conjugation system, though they have sequence homology to bacterial sulfur-transfer enzymes and the ability to function in sulfur transfer.

## Interactions and regulation (reference wiring, genes placed by orthology)
* Key: -> activation, -| inhibition, => induced expression, =| repressed expression, --- binding, -+- dissociation, ..> indirect effect, -/- lost interaction, ... state change.
* G9465_05990 [moaD]/G9465_16910 [moaD]/G9465_17710 [moaD] -> G9465_09750 [MOCS2B]

## Genes
* G9465_04085: sulfurtransferase [K01011; EC 2.8.1.1, 2.8.1.2]
* G9465_04090: sulfurtransferase [K01011; EC 2.8.1.1, 2.8.1.2]
* G9465_09750: molybdopterin synthase [K03635; EC 2.8.1.12]
* moaA (G9465_05835): GTP 3',8-cyclase MoaA [K03639; EC 4.1.99.22]
* G9465_05990: MoaD/ThiS family protein [K03636]
* G9465_16910: MoaD/ThiS family protein [K03636]
* G9465_17710: MoaD/ThiS family protein [K03636]
* moaC (G9465_09765): cyclic pyranopterin monophosphate synthase MoaC [K03637; EC 4.6.1.17]
* G9465_09770: molybdenum cofactor biosynthesis protein MoaB [K03638; EC 2.7.7.75]
* G9465_17275: MogA/MoaB family molybdenum cofactor biosynthesis protein [K03638; EC 2.7.7.75]
* G9465_09880: tRNA sulfurtransferase [K03151; EC 2.8.1.4]
* G9465_04000: MoaD/ThiS family protein [K03154]
